Organism: Achromobacter insolitus. Proteins placed by automatic annotation (unreviewed entries).

Sub-pathway: L-glutamate 5-semialdehyde from L-glutamate
Step 1 of 2: glutamate 5-kinase (EC 2.7.2.11). Genes: proB (LMG6000_03030, A0A6S7FBE5)
  L-glutamate + ATP = L-glutamyl 5-phosphate + ADP [RHEA:14877]
Step 2 of 2: glutamate-5-semialdehyde dehydrogenase (EC 1.2.1.41). Genes: proA_2 (LMG6000_03578, A0A6S7FD95)
  L-glutamate 5-semialdehyde + phosphate + NADP(+) = L-glutamyl 5-phosphate + NADPH + H(+) [RHEA:19541]

Sub-pathway: L-glutamate 5-semialdehyde from L-ornithine
Step 1 of 1: ornithine aminotransferase (EC 2.6.1.13). Genes: rocD (LMG6000_00646, A0A6S7F081)
  a 2-oxocarboxylate + L-ornithine = L-glutamate 5-semialdehyde + an L-alpha-amino acid [RHEA:13877]

Sub-pathway: L-proline from L-glutamate 5-semialdehyde
Step 1 of 1: pyrroline-5-carboxylate reductase (EC 1.5.1.2). Genes: proC_2 (LMG6000_00668, A0A6S7EW77)
  L-proline + NAD(+) = (S)-1-pyrroline-5-carboxylate + NADH + 2 H(+) [RHEA:14105]
  L-proline + NADP(+) = (S)-1-pyrroline-5-carboxylate + NADPH + 2 H(+) [RHEA:14109]

Pathway: L-proline biosynthesis (amino-acid biosynthesis) in Achromobacter insolitus.
